Organism: Furnarius figulus. Proteins placed by automatic annotation (unreviewed entries).

Sub-pathway: 7,8-dihydroneopterin triphosphate from GTP
Step 1 of 1: GTP cyclohydrolase I (EC 3.5.4.16). Genes: Gch1 (FURFIG_R03699, A0A7K5ANE4)
  GTP + H2O = 7,8-dihydroneopterin 3'-triphosphate + formate + H(+) [RHEA:17473]

Pathway: 7,8-dihydroneopterin triphosphate biosynthesis (cofactor biosynthesis) in Furnarius figulus.
